L-phenylalanine biosynthesis in Ureibacillus thermosphaericus

Class: Amino-acid biosynthesis. Proteins placed by automatic annotation (unreviewed entries).

Sub-pathway: phenylpyruvate from prephenate
Step 1 of 1: prephenate dehydratase (EC 4.2.1.51). Genes: pheA (HNR36_001512, A0A840PL28)
  prephenate + H(+) = 3-phenylpyruvate + CO2 + H2O [RHEA:21648]
